# Non-homologous end-joining - Pelecanus crispus (Dalmatian pelican)
KEGG pathway pcri03450
Organism: Pelecanus crispus (Dalmatian pelican) (Eukaryotes > Animals > Birds > other Neoaves)
Projected from a reference pathway through KEGG orthologs, so not all of it need apply to this organism.
Class: Genetic Information Processing > Replication and repair

Nonhomologous end joining (NHEJ) eliminates DNA double-strand breaks (DSBs) by direct ligation. NHEJ involves binding of the KU heterodimer to double-stranded DNA ends, recruitment of DNA-PKcs (MRX complex in yeast), processing of ends, and recruitment of the DNA ligase IV (LIG4)-XRCC4 complex, which brings about ligation. A recent study shows that bacteria accomplish NHEJ using just two proteins (Ku and DNA ligase), whereas eukaryotes require many factors. NHEJ repairs DSBs at all stages of the cell cycle, bringing about the ligation of two DNA DSBs without the need for sequence homology, and so is error-prone.

Genes
  XRCC6 (104035687): X-ray repair cross-complementing protein 5-like [K10884]
  XRCC5 (104025098): X-ray repair cross-complementing protein 5 [K10885]
  DCLRE1C (104024625): protein artemis [K10887; EC 3.1.-.-]
  PRKDC (104031782): DNA-dependent protein kinase catalytic subunit [K06642; EC 2.7.11.1]
  POLL (104025787): DNA polymerase lambda [K03512; EC 2.7.7.7, 4.2.99.-]
  DNTT (104036506): DNA nucleotidylexotransferase [K00977; EC 2.7.7.31]
  LIG4 (104023863): DNA ligase 4 [K10777; EC 6.5.1.1]
  RAD50 (104038999): DNA repair protein RAD50 [K10866; EC 3.6.-.-]
  MRE11 (104024685): double-strand break repair protein MRE11A [K10865]
  FEN1 (104037237): LOW QUALITY PROTEIN: flap endonuclease 1 [K04799; EC 3.1.-.-]
